Organism: Caballeronia pedi. Proteins placed by automatic annotation (unreviewed entries).

Sub-pathway: glycine from L-serine
Step 1 of 1: glycine hydroxymethyltransferase (EC 2.1.2.1). Genes: glyA (AWB80_04342, A0A158C0C4), glyA (AWB80_05753, A0A158CS40), glyA (AWB80_06598, A0A158DB62)
  (6R)-5,10-methylene-5,6,7,8-tetrahydrofolate + glycine + H2O = (6S)-5,6,7,8-tetrahydrofolate + L-serine [RHEA:15481]

Pathway: glycine biosynthesis (amino-acid biosynthesis) in Caballeronia pedi.
